Organism: Bacteroides faecalis. Proteins placed by automatic annotation (unreviewed entries).

Sub-pathway: D-glyceraldehyde 3-phosphate and beta-D-fructose 6-phosphate from D-ribose 5-phosphate and D-xylulose 5-phosphate (non-oxidative stage)
Step 2 of 3: transaldolase (EC 2.2.1.2). Genes: tal (KGMB02408_27310, A0A401LW68)
  D-sedoheptulose 7-phosphate + D-glyceraldehyde 3-phosphate = D-erythrose 4-phosphate + beta-D-fructose 6-phosphate [RHEA:17053]

Sub-pathway: D-ribulose 5-phosphate from D-glucose 6-phosphate (oxidative stage)
Step 1 of 3: glucose-6-phosphate dehydrogenase (NADP(+)) (EC 1.1.1.49); glucose-6-phosphate dehydrogenase [NAD(P)(+)] (EC 1.1.1.363). Genes: zwf (KGMB02408_14730, A0A401LSJ1)
  D-glucose 6-phosphate + NADP(+) = 6-phospho-D-glucono-1,5-lactone + NADPH + H(+) [RHEA:15841]
Step 2 of 3: 6-phosphogluconolactonase (EC 3.1.1.31). Genes: pgl (KGMB02408_14720, A0A401LSZ4)
  6-phospho-D-glucono-1,5-lactone + H2O = 6-phospho-D-gluconate + H(+) [RHEA:12556]
Step 3 of 3: phosphogluconate dehydrogenase (NADP(+)-dependent, decarboxylating) (EC 1.1.1.44). Genes: KGMB02408_14740 (A0A401LSR1)
  6-phospho-D-gluconate + NADP(+) = D-ribulose 5-phosphate + CO2 + NADPH [RHEA:10116]

Pathway: pentose phosphate pathway (carbohydrate degradation) in Bacteroides faecalis.
